Organism: Leadbetterella byssophila DSM 17132, genome GCF_000166395.1 (Bacteroidota); 12 of 16 orthologous groups of one pathway present.

- GltA, Citrate synthase (COG0372; EC 2.3.3.16): LBYS_RS16620 (WP_013410001.1, 427 aa)
- AcnA, Aconitase A (COG1048; EC 4.2.1.3): LBYS_RS00385 (WP_013406928.1, 756 aa)
- IcdM, Isocitrate dehydrogenase (COG2838; EC 1.1.1.42): LBYS_RS15570 (WP_041823795.1, 738 aa)
- LeuB, Isocitrate dehydrogenase (COG0473; EC 1.1.1.42): LBYS_RS13345 (WP_013409375.1, 354 aa)
- SucA, 2-oxoglutarate dehydrogenase complex, dehydrogenase (E1) component (COG0567; EC 1.2.4.2): LBYS_RS17420 (WP_013410160.1, 916 aa)
- SucD, Succinyl-CoA synthetase, alpha subunit (COG0074; EC 6.2.1.5): LBYS_RS07840 (WP_013408331.1, 291 aa)
- SucC, Succinyl-CoA synthetase, beta subunit (COG0045; EC 6.2.1.5): LBYS_RS05480 (WP_013407877.1, 403 aa)
- SdhA, Succinate dehydrogenase, flavoprotein subunit (COG1053; EC 1.3.5.1): LBYS_RS10175 (WP_013408790.1, 662 aa)
- SdhB/FrdB, Succinate dehydrogenase, Fe-S protein subunit (COG0479; EC 1.3.5.1): LBYS_RS10170 (WP_222836564.1, 249 aa)
- FumC, Fumarase hydratase, class II (COG0114; EC 4.2.1.2): LBYS_RS05030 (WP_013407798.1, 466 aa)
- Mdh, Malate dehydrogenase (COG0039; EC 1.1.1.37): LBYS_RS07850 (WP_013408333.1, 309 aa)
- AllD, Malate dehydrogenase (COG2055; EC 1.1.1.37): LBYS_RS07110 (WP_013408193.1, 361 aa)
Not found in this genome: AcnB (COG1049), Icd (COG0538), TtdA (COG1951), FumA (COG1838)

Pathway or system: TCA cycle.
